Organism: Pseudomonas protegens CHA0. Proteins placed by automatic annotation (unreviewed entries).

Sub-pathway: phosphatidylethanolamine from CDP-diacylglycerol
Step 2 of 2: phosphatidylserine decarboxylase (EC 4.1.1.65). Genes: psd (PFLCHA0_c05610, A0A2C9EFD8)
  a 1,2-diacyl-sn-glycero-3-phospho-L-serine + H(+) = a 1,2-diacyl-sn-glycero-3-phosphoethanolamine + CO2 [RHEA:20828]

Pathway: phosphatidylethanolamine biosynthesis (phospholipid metabolism) in Pseudomonas protegens CHA0.
